Carbohydrate metabolism > nucleotide sugar biosynthesis > UDP-D-galacturonic acid biosynthesis > UDP-D-glucuronic acid 4-epimerase
Oryza brachyantha, MapMan bin assignment (PLAZA 5.0)

Identifier: 3.13.4.1
Parent bin: Carbohydrate metabolism > nucleotide sugar biosynthesis > UDP-D-galacturonic acid biosynthesis

Genes assigned to this bin (5):
- LOC102705099 (UDP-glucuronate 4-epimerase 6-like)
- LOC102720403 (UDP-glucuronate 4-epimerase 1)
- LOC102721106 (UDP-glucuronate 4-epimerase 6-like)
- LOC107303961 (UDP-glucuronate 4-epimerase 3-like)
- OB06G15270
